EMBL GEMs Frankia elaeagni BMG5 12: Phosphate and sulfur
Organism: Frankia elaeagni BMG5 12
7 reactions and 1 gene.
The model file names no subsystems; reactions are grouped by the subsystem or pathway that their identifiers have in BiGG, VMH, KEGG or MetaCyc, so a group may be only a fragment of its pathway.

1. FMN dependent monooxygenase  ethanesulfonate (FDMO1)
   O2 + Ethanesulfonate + Flavin mononucleotide reduced → Acetaldehyde + FMN + H+ + H2O + Sulfite  (cytosol)
   Genes: WP_026311068.1

2. FmnRD dependent monooxygenase  methanesulfonate (FDMO_1)
   Methanesulfonate + O2 + Flavin mononucleotide reduced → Formaldehyde + FMN + H+ + H2O + Sulfite  (cytosol)
   Genes: WP_026311068.1

3. FMN dependent monooxygenase  butanesulfonate (FDMO2_1)
   O2 + Butanesulfonate + Flavin mononucleotide reduced → Butanal + FMN + H+ + H2O + Sulfite  (cytosol)
   Genes: WP_026311068.1

4. FMN dependent monooxygenase  hexanesulfonate (FDMO3_1)
   O2 + Flavin mononucleotide reduced + Hexanesulfonate → FMN + H+ + H2O + Sulfite + Hexanal  (cytosol)
   Genes: WP_026311068.1

5. FMN dependent monooxygenase  taurine (FDMO4_1)
   O2 + Taurine + Flavin mononucleotide reduced → FMN + H+ + H2O + Sulfite + Aminoacetaldehyde  (cytosol)
   Genes: WP_026311068.1

6. FMN dependent monooxygenase  sulfoacetate (FDMO5_1)
   O2 + Flavin mononucleotide reduced + Sulfoacetate → FMN + Glyoxylate + H+ + H2O + Sulfite  (cytosol)
   Genes: WP_026311068.1

7. FMN dependent monooxygenase  isethionate (FDMO6_1)
   O2 + Flavin mononucleotide reduced + Isethionate → FMN + Glycolaldehyde + H+ + H2O + Sulfite  (cytosol)
   Genes: WP_026311068.1